MapMan bin: RNA biosynthesis > DNA-dependent RNA polymerase (Pol) complexes > Pol V catalytic components
Species: Miscanthus sinensis
Database: MapMan bin assignment (PLAZA 5.0)
Identifier: 15.1.5
Parent bin: RNA biosynthesis > DNA-dependent RNA polymerase (Pol) complexes
Child terms with annotated genes: RNA biosynthesis > DNA-dependent RNA polymerase (Pol) complexes > Pol V catalytic components > subunit 1 (3); RNA biosynthesis > DNA-dependent RNA polymerase (Pol) complexes > Pol V catalytic components > subunit 2 (3)

RNA biosynthesis > DNA-dependent RNA polymerase (Pol) complexes > Pol V catalytic components > subunit 1 (3):
- Misin05G013400
- Misin06G389100
- Misin08G049700

RNA biosynthesis > DNA-dependent RNA polymerase (Pol) complexes > Pol V catalytic components > subunit 2 (3):
- Misin07G125900
- Misin12G245400
- Misin11G231600
